# Acarbose and validamycin biosynthesis - Marisediminicola antarctica
KEGG pathway mant00525
Organism: Marisediminicola antarctica (Prokaryotes > Bacteria > Actinomycetota > Marisediminicola)
Genes are placed on KEGG's reference pathway by orthology. The organism may not use every step.
Class: Metabolism > Biosynthesis of other secondary metabolites

## Reactions
- D-Glucose 1-phosphate => dTDP-glucose. dTTP + D-Glucose 1-phosphate <=> Diphosphate + dTDP-glucose (R02328, EC 2.7.7.24). Catalysed by glucose-1-phosphate thymidylyltransferase: BHD05_15525.
- dTDP-glucose => dTDP-4-oxo-6-deoxy-D-glucose. dTDP-glucose <=> dTDP-4-oxo-6-deoxy-D-glucose + H2O (R06513, EC 4.2.1.46). Catalysed by dTDP-glucose 4,6-dehydratase: BHD05_15535.
